Organism: Bifidobacterium criceti. Proteins placed by automatic annotation (unreviewed entries).

Sub-pathway: (R)-pantoate from 3-methyl-2-oxobutanoate
Step 2 of 2: 2-dehydropantoate 2-reductase (EC 1.1.1.169). Genes: B1526_0940 (A0A2A2EFW4)
  (R)-pantoate + NADP(+) = 2-dehydropantoate + NADPH + H(+) [RHEA:16233]

Pathway: (R)-pantothenate biosynthesis (cofactor biosynthesis) in Bifidobacterium criceti.
